A KEGG organism pathway
Organism: Pseudohongiella spirulinae (Prokaryotes > Bacteria > other Gammaproteobacteria > Pseudohongiella)
Genes are placed on KEGG's reference pathway by orthology. The organism may not use every step.

## Reaction sequence 1
1. L-Glutamate => N-Acetyl-L-glutamate. Acetyl-CoA + L-Glutamate <=> CoA + N-Acetyl-L-glutamate (R00259, EC 2.3.1.1). Catalysed by glutamate N-acetyltransferase / amino-acid N-acetyltransferase: PS2015_2286; amino-acid N-acetyltransferase: PS2015_150.
2. N-Acetyl-L-glutamate => N-Acetyl-L-glutamate 5-phosphate. ATP + N-Acetyl-L-glutamate <=> ADP + N-Acetyl-L-glutamate 5-phosphate (R02649, EC 2.7.2.8). Catalysed by acetylglutamate kinase: PS2015_2978.
3. N-Acetyl-L-glutamate 5-phosphate => N-Acetyl-L-glutamate 5-semialdehyde. N-Acetyl-L-glutamate 5-semialdehyde + Orthophosphate + NADP+ <=> N-Acetyl-L-glutamate 5-phosphate + NADPH + H+ (R03443, EC 1.2.1.38). Catalysed by N-acetyl-gamma-glutamyl-phosphate reductase: PS2015_2490.
4. N-Acetyl-L-glutamate 5-semialdehyde => N-Acetylornithine. N-Acetylornithine + 2-Oxoglutarate <=> N-Acetyl-L-glutamate 5-semialdehyde + L-Glutamate (R02283, EC 2.6.1.11). Catalysed by acetylornithine/N-succinyldiaminopimelate aminotransferase: PS2015_1790, PS2015_2105.
5. N-Acetylornithine => L-Ornithine. N-Acetylornithine + H2O <=> Acetate + L-Ornithine (R00669, EC 3.5.1.16). Catalysed by acetylornithine deacetylase: PS2015_151. Alternatively: N-Acetylornithine + L-Glutamate <=> L-Ornithine + N-Acetyl-L-glutamate (R02282, EC 2.3.1.35). Catalysed by glutamate N-acetyltransferase / amino-acid N-acetyltransferase: PS2015_2286.

## Reaction sequence 2
1. Carbamoyl phosphate + L-Ornithine => L-Citrulline. Carbamoyl phosphate + L-Ornithine <=> Orthophosphate + L-Citrulline (R01398, EC 2.1.3.3). Catalysed by ornithine carbamoyltransferase: PS2015_1371.
2. L-Citrulline + L-Aspartate => N-(L-Arginino)succinate. ATP + L-Citrulline + L-Aspartate <=> AMP + Diphosphate + N-(L-Arginino)succinate (R01954, EC 6.3.4.5). Catalysed by argininosuccinate synthase: PS2015_1703.
3. N-(L-Arginino)succinate => L-Arginine + Fumarate. N-(L-Arginino)succinate <=> Fumarate + L-Arginine (R01086, EC 4.3.2.1). Catalysed by argininosuccinate lyase: PS2015_427.

## Reaction sequence 3 (genes listed for only part of it)
1. Ammonia => L-Glutamine. ATP + L-Glutamate + Ammonia <=> ADP + Orthophosphate + L-Glutamine (R00253, EC 6.3.1.2). Catalysed by glutamine synthetase: PS2015_494.
2. L-Glutamine => Carbamoyl phosphate. 2 ATP + L-Glutamine + HCO3- + H2O <=> 2 ADP + Orthophosphate + L-Glutamate + Carbamoyl phosphate (R00575, EC 6.3.5.5). Catalysed by carbamoyl-phosphate synthase large subunit: PS2015_2667; carbamoyl-phosphate synthase small subunit: PS2015_2668.
3. Carbamoyl phosphate => L-Citrulline. Reaction R01398 (PS2015_1371), as in step 1 of reaction sequence 2.
4. L-Citrulline => N-(L-Arginino)succinate. Reaction R01954 (PS2015_1703), as in step 2 of reaction sequence 2.
5. N-(L-Arginino)succinate => L-Arginine. Reaction R01086 (PS2015_427), as in step 3 of reaction sequence 2.
6. L-Arginine => CO2 + Ammonia. Reaction R13308. No gene is listed for this step.

## Further reactions
  N-Acetyl-L-citrulline => L-Citrulline. N-Acetyl-L-citrulline + H2O <=> Acetate + L-Citrulline (R09107, EC 3.5.1.16). Catalysed by acetylornithine deacetylase: PS2015_151.
  L-Glutamate <=> Ammonia. L-Glutamate + NADP+ + H2O <=> 2-Oxoglutarate + Ammonia + NADPH + H+ (R00248, EC 1.4.1.4). Catalysed by glutamate dehydrogenase (NADP+): PS2015_2034, PS2015_2565.
  L-Glutamine => Ammonia. L-Glutamine + H2O <=> L-Glutamate + Ammonia (R00256, EC 6.3.5.5). Catalysed by carbamoyl-phosphate synthase large subunit: PS2015_2667; carbamoyl-phosphate synthase small subunit: PS2015_2668.
  2-Oxoglutarate => L-Glutamate. L-Alanine + 2-Oxoglutarate <=> Pyruvate + L-Glutamate (R00258, EC 2.6.1.2). Catalysed by alanine-synthesizing transaminase: PS2015_1426.
  2-Oxoglutarate => L-Glutamate. L-Aspartate + 2-Oxoglutarate <=> Oxaloacetate + L-Glutamate (R00355, EC 2.6.1.1). Catalysed by aspartate aminotransferase: PS2015_2076.

## Compounds on the reference map, across all species
CO2; Ammonia; L-Glutamate; 2-Oxoglutarate; L-Aspartate; L-Arginine; L-Glutamine; L-Ornithine; Urea; Fumarate; Carbamoyl phosphate; L-Citrulline; N-Acetylornithine; N-Acetyl-L-glutamate; Urea-1-carboxylate; N-Acetyl-L-glutamate 5-semialdehyde; N-(L-Arginino)succinate; N-Acetyl-L-glutamate 5-phosphate; N-Acetyl-L-citrulline; LysW-L-glutamate; LysW-L-glutamyl 5-phosphate; LysW-L-glutamate 5-semialdehyde; LysW-L-ornithine

This pathway is Arginine biosynthesis - Pseudohongiella spirulinae.
KEGG pathway pspi00220
Class: Metabolism > Amino acid metabolism

## Modules complete in this genome
  Ornithine biosynthesis, glutamate => ornithine (M00028)
  Arginine biosynthesis, ornithine => arginine (M00844)

## Related pathways
  Citrate cycle (TCA cycle); Pyrimidine metabolism; Alanine, aspartate and glutamate metabolism; Arginine and proline metabolism; D-Amino acid metabolism; Nitrogen metabolism
